One subsystem of KBase model GCF_000011205.1, a genome-scale metabolic model of Sulfurisphaera tokodaii str. 7: 4 reactions.
The model file names no subsystems; reactions are grouped by the subsystem or pathway that their identifiers have in BiGG, VMH, KEGG or MetaCyc, so a group may be only a fragment of its pathway.

reaction | equation | compartment | EC | gene rule | PMID
5-methyltetrahydrofolate:NADP+ oxidoreductase | NADPH + H+ + 5-10-Methylenetetrahydrofolate -> NADP + 5-Methyltetrahydrofolate | cytosol | 1.5.1.20 | - | -
5,6,7,8-Tetrahydrofolate:NADP+ oxidoreductase | NADPH + H+ + Dihydrofolate -> NADP + Tetrahydrofolate | cytosol | 1.5.1.3 | - | -
5,10-methylenetetrahydrofolate:NADP+ oxidoreductase | NADP + 5-10-Methylenetetrahydrofolate -> NADPH + 5-10-Methenyltetrahydrofolate | cytosol | 1.5.1.5 | - | -
5,10-Methenyltetrahydrofolate 5-hydrolase(decyclizing) | H2O + 5-10-Methenyltetrahydrofolate -> H+ + 10-Formyltetrahydrofolate | cytosol | 3.5.4.9 | - | -

Subsystem: One carbon pool by folate